Organism: Nocardioides gansuensis. Proteins placed by automatic annotation (unreviewed entries).

Member: beta-ketoacyl-[acyl-carrier-protein] synthase III (EC 2.3.1.180). Genes: fabH (DDE18_14010, A0A2T8F7Z2)
  malonyl-[ACP] + acetyl-CoA + H(+) = 3-oxobutanoyl-[ACP] + CO2 + CoA [RHEA:12080]
Member: beta-ketoacyl-[acyl-carrier-protein] synthase I (EC 2.3.1.41); beta-ketoacyl-[acyl-carrier-protein] synthase II (EC 2.3.1.179). Genes: fabF (DDE18_14000, A0A2T8F7Z8)
  a fatty acyl-[ACP] + malonyl-[ACP] + H(+) = a 3-oxoacyl-[ACP] + holo-[ACP] + CO2 [RHEA:22836]
  (9Z)-hexadecenoyl-[ACP] + malonyl-[ACP] + H(+) = 3-oxo-(11Z)-octadecenoyl-[ACP] + holo-[ACP] + CO2 [RHEA:55040]
Other members. Genes: acpP (DDE18_14005, A0A2T8F846)

Pathway: fatty acid biosynthesis (lipid metabolism) in Nocardioides gansuensis.
